Organism: Petunia inflata
Source: PlantRegMap
Method: promoter scan with the factor's binding motif, no further support

Genes with the motif in their promoter (495):
Peinf101Scf00888g03014 Peinf101Scf00480t00001 Peinf101Scf01889g07041 Peinf101Scf00614g01016 Peinf101Scf00175g11019 Peinf101Scf01889g17031 Peinf101Scf00073g05004 Peinf101Scf00586g04017 Peinf101Scf00747g00018 Peinf101Scf00170g01002 Peinf101Scf00947g07012 Peinf101Scf00664t00001 Peinf101Scf00928g09012 Peinf101Scf00526g05015 Peinf101Scf01560g00005 Peinf101Scf00261g17019 Peinf101Scf01416g05033 Peinf101Scf00665g16020 Peinf101Scf00808g00048 Peinf101Scf00403g05010 Peinf101Scf00792t06001 Peinf101Scf01539g05029 Peinf101Scf04259g00013 Peinf101Scf02925g00005 Peinf101Scf00793g02022
Peinf101Scf00672t02001 Peinf101Scf02017g01066 Peinf101Scf01251t04001 Peinf101Scf02160t05001 Peinf101Scf01035g06056 Peinf101Scf05015g00021 Peinf101Scf00576g01018 Peinf101Scf00471g01052 Peinf101Scf00197t32001 Peinf101Scf01063g07017 Peinf101Scf01416g05023 Peinf101Scf00175g07025 Peinf101Scf00264g02015 Peinf101Scf02382g00009 Peinf101Scf00185t05001 Peinf101Scf03060g00024 Peinf101Scf00962g22007 Peinf101Scf00534g03016 Peinf101Scf01947g01047 Peinf101Scf01631g00007 Peinf101Scf03039t05001 Peinf101Scf02235t02001 Peinf101Scf01205g03029 Peinf101Scf01247g00014 Peinf101Scf04403g03082
Peinf101Scf00082g18019 Peinf101Scf00650g29075 Peinf101Scf01491t00001 Peinf101Scf03336t00001 Peinf101Scf00140t24001 Peinf101Scf02161g00053 Peinf101Ctg13528958g00002 Peinf101Scf01166g04010 Peinf101Scf00231g08014 Peinf101Scf01889g01046 Peinf101Scf01844g01003 Peinf101Scf00171g06024 Peinf101Scf00096g00020 Peinf101Scf01482g06040 Peinf101Scf00403g05017 Peinf101Scf00736g10011 Peinf101Scf00255g10038 Peinf101Scf01139t01001 Peinf101Scf00527g10004 Peinf101Scf00476g19002 Peinf101Scf01174t06001 Peinf101Scf00737g02028 Peinf101Scf00251g06009 Peinf101Scf00879g06007 Peinf101Scf01077g18005
Peinf101Scf00001g21029 Peinf101Scf00792g00015 Peinf101Scf01115g00019 Peinf101Scf02357g00021 Peinf101Scf00968g04030 Peinf101Scf00128g00015 Peinf101Scf01318g11012 Peinf101Scf01968g00003 Peinf101Scf00384g07038 Peinf101Scf00070t14002 Peinf101Scf00032t19001 Peinf101Scf00145g21007 Peinf101Scf00294t01001 Peinf101Scf09533g00004 Peinf101Scf03994t03001 Peinf101Scf00073g05005 Peinf101Scf01317g05032 Peinf101Scf00962g23034 Peinf101Scf00557g12019 Peinf101Scf01390t00001 Peinf101Scf03558g00019 Peinf101Scf00571t17002 Peinf101Scf00434g11030 Peinf101Scf00951g07003 Peinf101Scf01985g02016
Peinf101Scf00614g02021 Peinf101Scf00444g15013 Peinf101Scf00373g12023 Peinf101Scf01402g01031 Peinf101Scf01007g02017 Peinf101Scf02818t00002 Peinf101Scf00019t18003 Peinf101Scf00457t05001 Peinf101Scf00013g06020 Peinf101Scf00575g05025 Peinf101Scf03600g00001 Peinf101Scf00577g08011 Peinf101Scf00297g01016 Peinf101Scf00120g07019 Peinf101Scf01654g00015 Peinf101Scf00575g05024 Peinf101Scf00395g06044 Peinf101Scf00445g10015 Peinf101Scf00936g03003 Peinf101Scf04572t00001 Peinf101Scf03265g00017 Peinf101Scf00070g15014 Peinf101Scf00905t01001 Peinf101Scf00286g09021 Peinf101Scf01380g08041
Peinf101Scf04050t00001 Peinf101Scf02974g02028 Peinf101Scf00061g07056 Peinf101Scf00586g03009 Peinf101Scf00625t01002 Peinf101Scf00850t04001 Peinf101Scf05465g00004 Peinf101Scf01318g10016 Peinf101Scf01416g02025 Peinf101Scf01083g00010 Peinf101Scf00386g07016 Peinf101Scf01853g07011 Peinf101Scf02757g00029 Peinf101Scf03051g01016 Peinf101Scf00935g05002 Peinf101Scf00974g20005 Peinf101Scf04399g01015 Peinf101Scf00019t17001 Peinf101Scf00488g04013 Peinf101Scf01794g10009 Peinf101Scf01192g00008 Peinf101Scf15916g00001 Peinf101Scf00650g16037 Peinf101Scf00104g01007 Peinf101Scf00889g15037
Peinf101Scf00041g06008 Peinf101Scf01205g03028 Peinf101Scf01843g00006 Peinf101Scf02720g00011 Peinf101Scf00723g01015 Peinf101Scf00847g01006 Peinf101Scf00091t16002 Peinf101Scf01703t02001 Peinf101Scf00950t03002 Peinf101Scf00464g05015 Peinf101Scf00553g00016 Peinf101Scf02756g00020 Peinf101Scf00706g04003 Peinf101Scf00650g24036 Peinf101Scf00101g02017 Peinf101Ctg13160690t00001 Peinf101Scf00830g04016 Peinf101Scf00477g09015 Peinf101Scf00762t02002 Peinf101Scf01270g02004 Peinf101Scf00594g01031 Peinf101Scf01416g02008 Peinf101Scf01099g03020 Peinf101Scf00067g16007 Peinf101Scf00140g22014
Peinf101Scf03994g03016 Peinf101Scf01732t00003 Peinf101Scf01633g06018 Peinf101Scf02382g08043 Peinf101Scf02484g00009 Peinf101Scf02204g02010 Peinf101Scf00191t06001 Peinf101Scf01724g02034 Peinf101Scf00415g10010 Peinf101Scf11093g00009 Peinf101Scf01347t01002 Peinf101Scf00461g00006 Peinf101Scf00035g40001 Peinf101Scf00485g05010 Peinf101Scf00146g01041 Peinf101Scf00229g08031 Peinf101Scf02714g01043 Peinf101Scf02312g01041 Peinf101Scf00231g01017 Peinf101Scf00698t02001 Peinf101Scf00336t18001 Peinf101Scf01077g04011 Peinf101Scf00559t12001 Peinf101Scf00879g04014 Peinf101Scf01794g10008
Peinf101Scf00575t05001 Peinf101Scf01147g00019 Peinf101Scf00969g03022 Peinf101Scf00413g00023 Peinf101Scf00395g06012 Peinf101Scf00498g08024 Peinf101Scf01294g06037 Peinf101Scf01203g13035 Peinf101Scf00317g03030 Peinf101Scf04403g02028 Peinf101Scf00067g03018 Peinf101Scf00372g02004 Peinf101Scf02722t00001 Peinf101Scf00120t01001 Peinf101Scf00221g16019 Peinf101Scf00132t15001 Peinf101Scf00332g01002 Peinf101Scf00482g01004 Peinf101Scf06119g00002 Peinf101Scf01083g00011 Peinf101Scf00303t16001 Peinf101Scf01648g06018 Peinf101Scf00255g10033 Peinf101Scf00226t13001 Peinf101Scf00351t11001
Peinf101Scf05577g00005 Peinf101Scf01267g03010 Peinf101Scf00035g22003 Peinf101Scf00782g12008 Peinf101Scf00229t11002 Peinf101Scf02767g00007 Peinf101Scf00300t06001 Peinf101Scf00311t03002 Peinf101Scf00332g00019 Peinf101Scf01996g00018 Peinf101Scf00665g12020 Peinf101Scf00032g05002 Peinf101Scf00416g20013 Peinf101Scf00685t02001 Peinf101Scf02157g00015 Peinf101Scf00042g04016 Peinf101Scf00665g14021 Peinf101Scf01143g02007 Peinf101Scf00525g02010 Peinf101Scf02312g04014 Peinf101Scf00590g25003 Peinf101Scf02571g01010 Peinf101Scf00637g07016 Peinf101Scf00011g05007 Peinf101Scf00339g05006
Peinf101Scf00782g02042 Peinf101Scf01077g19012 Peinf101Scf00736g08004 Peinf101Scf01115t01001 Peinf101Scf00588g00018 Peinf101Scf00171g00014 Peinf101Scf01579t00001 Peinf101Scf01510g01021 Peinf101Scf00094g16005 Peinf101Scf00633g05031 Peinf101Scf01218t08001 Peinf101Scf01026t01001 Peinf101Scf02485g01008 Peinf101Scf04769t00001 Peinf101Scf02339g04015 Peinf101Scf00478g12010 Peinf101Scf01402t00001 Peinf101Scf01175t05002 Peinf101Scf00514g03014 Peinf101Scf00719g02004 Peinf101Scf02029g00029 Peinf101Scf03526g01023 Peinf101Scf01527t00001 Peinf101Scf00854g00015 Peinf101Scf04403g03072
Peinf101Scf00144g03012 Peinf101Scf00015g01022 Peinf101Scf03744g00032 Peinf101Scf01740g01001 Peinf101Scf01032g05005 Peinf101Scf01415g00007 Peinf101Scf00001t14001 Peinf101Scf00415g17028 Peinf101Scf00138g04009 Peinf101Scf01203g16002 Peinf101Scf00387g00011 Peinf101Scf00737g13011 Peinf101Scf00753g15012 Peinf101Scf01262g00036 Peinf101Scf18978g00005 Peinf101Scf00120g10021 Peinf101Scf00258g16017 Peinf101Scf00175g11020 Peinf101Scf01065g00017 Peinf101Scf00140t23001 Peinf101Scf03029g01027 Peinf101Scf00301g06009 Peinf101Scf00049g02005 Peinf101Scf00594g08017 Peinf101Scf01180g07007
Peinf101Scf01632g04017 Peinf101Scf03994t02001 Peinf101Scf01033t03002 Peinf101Scf00098g00006 Peinf101Scf00070t14001 Peinf101Scf00368g03013 Peinf101Scf01208g02030 Peinf101Scf00665g15035 Peinf101Scf01200g01003 Peinf101Scf00244t14001 Peinf101Scf00236g08028 Peinf101Scf01619g01001 Peinf101Scf00947t07001 Peinf101Scf00001g28025 Peinf101Scf01889g00015 Peinf101Scf00569g08001 Peinf101Scf01097g09007 Peinf101Scf00122g06030 Peinf101Scf00719g05007 Peinf101Scf00051g05020 Peinf101Scf02476g00021 Peinf101Scf00815g19001 Peinf101Scf00936g05014 Peinf101Scf00140g33011 Peinf101Scf00506g15013
Peinf101Scf01427g04017 Peinf101Scf01289t06001 Peinf101Scf00562g08012 Peinf101Scf04121t00001 Peinf101Scf00634g10019 Peinf101Scf01402g00014 Peinf101Scf02818t00001 Peinf101Scf00889g12015 Peinf101Scf00061g04022 Peinf101Scf00868g01003 Peinf101Scf02318g00010 Peinf101Scf01666g01010 Peinf101Scf00482g08033 Peinf101Scf00475g00011 Peinf101Scf01538g01022 Peinf101Scf01857g01001 Peinf101Scf03336t00002 Peinf101Scf01889g17047 Peinf101Scf02695t02001 Peinf101Scf01590g05017 Peinf101Scf00087t03001 Peinf101Scf01318g11022 Peinf101Scf03039g02028 Peinf101Scf01482g13030 Peinf101Scf02502g03028
Peinf101Scf04680g00011 Peinf101Scf00151t17001 Peinf101Scf05886g00006 Peinf101Scf01097g01008 Peinf101Scf00664t08001 Peinf101Scf00967g08013 Peinf101Scf00152g12002 Peinf101Scf01142g10054 Peinf101Scf01418g03009 Peinf101Scf01201g05008 Peinf101Scf02215g01018 Peinf101Scf00055g00010 Peinf101Scf00230g02025 Peinf101Scf01077g01020 Peinf101Scf01836g00004 Peinf101Scf00441g03023 Peinf101Scf10865g00009 Peinf101Scf00692g16008 Peinf101Scf00336g01020 Peinf101Scf02770g01013 Peinf101Scf01783g00005 Peinf101Scf03535g00015 Peinf101Scf02204t02001 Peinf101Scf05569g00021 Peinf101Scf01224g00026
Peinf101Scf00909g05014 Peinf101Scf00403g05020 Peinf101Scf00373g09022 Peinf101Scf00677g12020 Peinf101Scf00852t02001 Peinf101Scf00477g06006 Peinf101Scf00277g09001 Peinf101Scf00506g18033 Peinf101Scf02279g01038 Peinf101Scf11384t00001 Peinf101Scf01016g04015 Peinf101Scf01254g06011 Peinf101Scf01436g07025 Peinf101Scf01317g11029 Peinf101Scf00221g15004 Peinf101Scf00056g18027 Peinf101Scf00500g12033 Peinf101Scf01349g09021 Peinf101Scf00286g02004 Peinf101Scf02312g03028 Peinf101Scf00959g07009 Peinf101Scf00236g10016 Peinf101Scf01632g01018 Peinf101Scf01130g00036 Peinf101Scf01430g00028
Peinf101Scf00486g00015 Peinf101Scf00415g10023 Peinf101Scf00403g05018 Peinf101Scf00191g09002 Peinf101Scf00162g00008 Peinf101Scf01199g13008 Peinf101Scf00200g07006 Peinf101Scf00197t32002 Peinf101Scf17213g00002 Peinf101Scf02537g00028 Peinf101Scf02481g00067 Peinf101Scf01331g02025 Peinf101Scf00371g03010 Peinf101Scf01043g00019 Peinf101Scf00229t11001 Peinf101Scf00363g04001 Peinf101Ctg13317422t00001 Peinf101Scf00295g06014 Peinf101Scf00146g14026 Peinf101Scf00482g08059 Peinf101Scf00403g05015 Peinf101Scf00620t03002 Peinf101Scf01175g02014 Peinf101Scf00857g07014 Peinf101Scf02252t00001
Peinf101Scf00523g02002 Peinf101Scf00101g01006 Peinf101Scf00255g00016 Peinf101Scf02851g00010 Peinf101Scf01353t02002 Peinf101Scf05168g00066 Peinf101Scf00755g05002 Peinf101Scf00468g00005 Peinf101Scf05568g00010 Peinf101Scf01065t01003 Peinf101Scf01192g08050 Peinf101Scf00100g19007 Peinf101Scf01452g14030 Peinf101Scf01241t15001 Peinf101Scf01514g01008 Peinf101Scf01186g01019 Peinf101Scf01878g01003 Peinf101Scf00219t02001 Peinf101Scf00180g00008 Peinf101Scf00962g10032 Peinf101Scf00620t03001 Peinf101Scf00930g04007 Peinf101Scf06527g00026 Peinf101Scf03920g00009 Peinf101Scf00809g03014
Peinf101Scf00234g12005 Peinf101Scf01372t00001 Peinf101Scf08652g00009 Peinf101Scf00095g11037 Peinf101Scf00763g00008 Peinf101Scf00019t18001 Peinf101Scf01803t02001 Peinf101Scf00181g12006 Peinf101Scf01581g00011 Peinf101Scf00073g18006 Peinf101Scf01550g01015 Peinf101Scf02486g00011 Peinf101Scf00776g00025 Peinf101Scf00204t09001 Peinf101Scf00363g04016 Peinf101Scf02757g03065 Peinf101Scf02263t03001 Peinf101Scf02242g01019 Peinf101Scf00633g01022 Peinf101Scf01044g00007 Peinf101Scf00362g05013 Peinf101Scf00652g00016 Peinf101Scf00019g22006 Peinf101Scf00144g03027 Peinf101Scf04224g00012
Peinf101Scf09847g00001 Peinf101Scf00660g02018 Peinf101Scf00181g13015 Peinf101Scf01550g00006 Peinf101Scf01889g15042 Peinf101Scf00073g06018 Peinf101Scf02872g00002 Peinf101Scf01602g02016 Peinf101Scf00876t18001 Peinf101Scf01742g00004 Peinf101Scf01633g05022 Peinf101Scf02040g00021 Peinf101Scf00171g00013 Peinf101Scf00146g18046 Peinf101Scf01120g01012 Peinf101Scf00571g13003 Peinf101Scf01632g05023 Peinf101Scf00150g09029 Peinf101Scf00652g11013 Peinf101Scf02722t00002

Regulon: Peinf101Scf00060g09028 targets
